Organism: Gallus gallus

Ligands in cell-cell communication lists:
PSAP (Prosaposin): listed by ConnectomeDB2025; inferred from the human pair; PMID 9707421
PTPRC: listed by ConnectomeDB2025; inferred from the human pair; PMID 27601670

Receptor: MRC1